One subsystem of EMBL GEMs Legionella fallonii LLAP 10, a genome-scale metabolic model of Legionella fallonii LLAP 10: 113 reactions and 42 genes.
The model file names no subsystems; reactions are grouped by the subsystem or pathway that their identifiers have in BiGG, VMH, KEGG or MetaCyc, so a group may be only a fragment of its pathway.

- 1,2-Diacyl-sn-glycerol (dihexadec-9-enoyl, n-C16:1) [periplasm] -> 1,2-Diacyl-sn-glycerol (dihexadec-9-enoyl, n-C16:1) [cytosol]. 1,2 diacylglycerol transport via flipping (periplasm to cytoplasm, n-C16:1), no gene assigned.
- 1,2-Diacyl-sn-glycerol (dioctadec-11-enoyl, n-C18:1) [periplasm] -> 1,2-Diacyl-sn-glycerol (dioctadec-11-enoyl, n-C18:1) [cytosol]. 1,2 diacylglycerol transport via flipping (periplasm to cytoplasm, n-C18:1), no gene assigned.
- 2-Acyl-sn-glycero-3-phosphoethanolamine (n-C14:0) [periplasm] -> 2-Acyl-sn-glycero-3-phosphoethanolamine (n-C14:0) [cytosol]. 2-Acyl-sn-glycero-3-phosphoethanolamine (n-C14:0) transporter via facilitated diffusion (periplasm), no gene assigned.
- 2-Acyl-sn-glycero-3-phosphoethanolamine (n-C14:1) [periplasm] -> 2-Acyl-sn-glycero-3-phosphoethanolamine (n-C14:1) [cytosol]. 2-Acyl-sn-glycero-3-phosphoethanolamine (n-C14:1) transporter via facilitated diffusion (periplasm), no gene assigned.
- 2-Acyl-sn-glycero-3-phosphoglycerol (n-C12:0) [periplasm] -> 2-Acyl-sn-glycero-3-phosphoglycerol (n-C12:0) [cytosol]. 2-Acyl-sn-glycero-3-phosphoglycerol (n-C12:0) transporter via facilitated diffusion (periplasm), no gene assigned.
- 2-Acyl-sn-glycero-3-phosphoglycerol (n-C14:0) [periplasm] -> 2-Acyl-sn-glycero-3-phosphoglycerol (n-C14:0) [cytosol]. 2-Acyl-sn-glycero-3-phosphoglycerol (n-C14:0) transporter via facilitated diffusion (periplasm), no gene assigned.
- 2-Acyl-sn-glycero-3-phosphoglycerol (n-C14:1) [periplasm] -> 2-Acyl-sn-glycero-3-phosphoglycerol (n-C14:1) [cytosol]. 2-Acyl-sn-glycero-3-phosphoglycerol (n-C14:1) transporter via facilitated diffusion (periplasm), no gene assigned.
- 2-Acyl-sn-glycero-3-phosphoglycerol (n-C16:0) [periplasm] -> 2-Acyl-sn-glycero-3-phosphoglycerol (n-C16:0) [cytosol]. 2-Acyl-sn-glycero-3-phosphoglycerol (n-C16:0) transporter via facilitated diffusion (periplasm), no gene assigned.
- 2-Acyl-sn-glycero-3-phosphoglycerol (n-C16:1) [periplasm] -> 2-Acyl-sn-glycero-3-phosphoglycerol (n-C16:1) [cytosol]. 2-Acyl-sn-glycero-3-phosphoglycerol (n-C16:1) transporter via facilitated diffusion (periplasm), no gene assigned.
- 2-Acyl-sn-glycero-3-phosphoglycerol (n-C18:0) [periplasm] -> 2-Acyl-sn-glycero-3-phosphoglycerol (n-C18:0) [cytosol]. 2-Acyl-sn-glycero-3-phosphoglycerol (n-C18:0) transporter via facilitated diffusion (periplasm), no gene assigned.
- 2-Acyl-sn-glycero-3-phosphoglycerol (n-C18:1) [periplasm] -> 2-Acyl-sn-glycero-3-phosphoglycerol (n-C18:1) [cytosol]. 2-Acyl-sn-glycero-3-phosphoglycerol (n-C18:1) transporter via facilitated diffusion (periplasm), no gene assigned.
- H+ [periplasm] + 3,4-Dihydroxybenzoate [periplasm] <-> H+ [cytosol] + 3,4-Dihydroxybenzoate [cytosol]. 3,4DHBZ1t LPAREN pp RPAREN, encoded by WP_045094965.1.
- H+ [periplasm] + 3-Oxoadipate [periplasm] <-> H+ [cytosol] + 3-Oxoadipate [cytosol]. 3OXOADPt LPAREN pp RPAREN, no gene assigned.
- H+ [periplasm] + 4-Hydroxybenzaldehyde [periplasm] -> H+ [cytosol] + 4-Hydroxybenzaldehyde [cytosol]. 4-hydroxybenzoaldehyde transport in via proton symport  (periplasm), no gene assigned.
- H+ [periplasm] + 4-Hydroxyphenylacetate [periplasm] -> H+ [cytosol] + 4-Hydroxyphenylacetate [cytosol]. 4 hydroxyphenylacetate transport in via proton symport periplasm, encoded by WP_045094922.1 or WP_045096796.1.
- Acetate [periplasm] + H+ [periplasm] <-> Acetate [cytosol] + H+ [cytosol]. Acetate reversible transport via proton symport (periplasm), encoded by WP_045095777.1.
- Adenine [periplasm] + H+ [periplasm] <-> Adenine [cytosol] + H+ [cytosol]. Adenine transport via proton symport (reversible) (periplasm), encoded by WP_045094490.1.
- L-Arabinose [periplasm] + H+ [periplasm] <-> L-Arabinose [cytosol] + H+ [cytosol]. L-arabinose transport via proton symport (periplasm), encoded by WP_045096454.1.
- L-Arginine [cytosol] + H+ [periplasm] -> H+ [cytosol] + L-Arginine [periplasm]. L-arginine transport out via proton antiport (cytoplasm to periplasm), encoded by WP_045097179.1.
- L-Asparagine [periplasm] + H+ [periplasm] <-> L-Asparagine [cytosol] + H+ [cytosol]. L-asparagine reversible transport via proton symport (periplasm), no gene assigned.
- Arsenite [cytosol] + Sodium [periplasm] -> Sodium [cytosol] + Arsenite [periplasm]. Arsenite transporter via sodium antiport (periplasm), no gene assigned.
- H+ [periplasm] + Arsenate [periplasm] <-> Arsenate [cytosol] + H+ [cytosol]. Arsenate reversible transport via symport (periplasm), encoded by WP_045094391.1.
- L-Aspartate [periplasm] + 2 H+ [periplasm] -> L-Aspartate [cytosol] + 2 H+ [cytosol]. Aspartate transport via proton symport (2 H) (periplasm), encoded by WP_045095777.1.
- H+ [periplasm] + Butanol [periplasm] <-> H+ [cytosol] + Butanol [cytosol]. Butanol transport via proton symport (periplasm), no gene assigned.
- H+ [periplasm] + Benzaldehyde [periplasm] -> H+ [cytosol] + Benzaldehyde [cytosol]. Benzaldehyde transport in via proton symport (periplasm), no gene assigned.
- H+ [periplasm] + Benzoate [periplasm] -> H+ [cytosol] + Benzoate [cytosol]. Benzoate transport in via proton symport (periplasm), encoded by WP_045095777.1.
- ATP [cytosol] + H2O [cytosol] + Calcium [periplasm] -> ADP [cytosol] + Calcium [cytosol] + H+ [cytosol] + Phosphate [cytosol]. Calcium transport via ABC system (periplasm) (EC 3.6.3.8), encoded by WP_045096680.1.
- Cadmium [cytosol] + H+ [periplasm] + Potassium [periplasm] -> H+ [cytosol] + Potassium [cytosol] + Cadmium [periplasm]. Cadmium (Cd+2) transport out via proton antiport (periplasm), encoded by (WP_045096085.1 and WP_045097794.1 and WP_052674006.1 and WP_084602251.1) or (WP_045097794.1 and WP_045097857.1 and WP_052674006.1 and WP_084602251.1).
- ATP [cytosol] + H2O [cytosol] + Cys-Gly [periplasm] -> ADP [cytosol] + Cys-Gly [cytosol] + H+ [cytosol] + Phosphate [cytosol]. L-Cysteinylglycine (Cys-Gly) transport via ABC system (periplasm), no gene assigned.
- Citrate [periplasm] + H+ [periplasm] -> Citrate [cytosol] + H+ [cytosol]. CITt kt, encoded by WP_084602105.1.
- CO2 [periplasm] <-> CO2 [cytosol]. CO2 transporter via diffusion (periplasm), spontaneous (no gene).
- Co2+ [cytosol] + H+ [periplasm] + Potassium [periplasm] -> H+ [cytosol] + Potassium [cytosol] + Co2+ [periplasm]. Cobalt transport out via proton antiporter (periplasm), encoded by (WP_045096085.1 and WP_045097794.1 and WP_052674006.1 and WP_084602251.1) or (WP_045097794.1 and WP_045097857.1 and WP_052674006.1 and WP_084602251.1).
- L-Carnitine [periplasm] + H+ [periplasm] <-> L-Carnitine [cytosol] + H+ [cytosol]. L-carnitine outward transport (H+ antiport), encoded by WP_045094699.1 or WP_045094971.1.
- ATP [cytosol] + H2O [cytosol] + Cu2+ [periplasm] -> ADP [cytosol] + Cu2+ [cytosol] + H+ [cytosol] + Phosphate [cytosol]. Copper transport via ABC system (periplasm) (EC 3.6.3.4), encoded by WP_084602085.1.
- L-Cysteine [cytosol] -> L-Cysteine [periplasm]. L-cysteine export via facilitated transport, encoded by WP_045096939.1.
- D-Alanine [periplasm] + H+ [periplasm] -> D-Alanine [cytosol] + H+ [cytosol]. D-alanine transport in via proton symport (periplasm), encoded by WP_045095836.1.
- Ethanol [periplasm] <-> Ethanol [cytosol]. Ethanol reversible transport via diffusion (periplasm), spontaneous (no gene).
- ATP [cytosol] + CoA [cytosol] + H+ [periplasm] + Isobutyrate [periplasm] -> AMP [cytosol] + H+ [cytosol] + Diphosphate [cytosol] + Isobutyryl-CoA [cytosol]. Fatty-acid--CoA ligase (isobutanoate transport via vectoral Co-A coupling), no gene assigned.
- GTP [cytosol] + H2O [cytosol] + Fe3+ [periplasm] -> Fe3+ [cytosol] + GDP [cytosol] + H+ [cytosol] + Phosphate [cytosol]. Iron (III) transport via ABC system (GTP) (periplasm), encoded by WP_045094379.1.
- Fumarate [periplasm] + 2 H+ [periplasm] -> Fumarate [cytosol] + 2 H+ [cytosol]. Fumarate transport via proton symport (2 H) (periplasm), encoded by WP_045095777.1.
- ATP [cytosol] + H2O [cytosol] + Sn-Glycero-3-phosphocholine [periplasm] -> ADP [cytosol] + Sn-Glycero-3-phosphocholine [cytosol] + H+ [cytosol] + Phosphate [cytosol]. Sn-glycerol-3-phosphocholine transport via ABC system (periplasm), encoded by WP_045095711.1 and WP_045095712.1 and WP_045095713.1 and WP_084602179.1.
- ATP [cytosol] + H2O [cytosol] + Sn-Glycero-3-phosphoethanolamine [periplasm] -> ADP [cytosol] + Sn-Glycero-3-phosphoethanolamine [cytosol] + H+ [cytosol] + Phosphate [cytosol]. Sn-glycerol-3-phosphoethanolamine transport via ABC system (periplasm), encoded by WP_045095711.1 and WP_045095712.1 and WP_045095713.1 and WP_084602179.1.
- ATP [cytosol] + H2O [cytosol] + Glycerophosphoglycerol [periplasm] -> ADP [cytosol] + Glycerophosphoglycerol [cytosol] + H+ [cytosol] + Phosphate [cytosol]. Sn-glycerol-3-phosphoglycerol transport via ABC system (periplasm), encoded by WP_045095711.1 and WP_045095712.1 and WP_045095713.1 and WP_084602179.1.
- ATP [cytosol] + H2O [cytosol] + Sn-Glycero-3-phospho-1-inositol [periplasm] -> ADP [cytosol] + Sn-Glycero-3-phospho-1-inositol [cytosol] + H+ [cytosol] + Phosphate [cytosol]. Sn-glycerol-3-phosphoethanolamine transport via ABC system (periplasm), encoded by WP_045095711.1 and WP_045095712.1 and WP_045095713.1 and WP_084602179.1.
- ATP [cytosol] + H2O [cytosol] + Glycerophosphoserine [periplasm] -> ADP [cytosol] + Glycerophosphoserine [cytosol] + H+ [cytosol] + Phosphate [cytosol]. Sn-glycerol-3-phosphoserine transport via ABC system (periplasm), encoded by WP_045095711.1 and WP_045095712.1 and WP_045095713.1 and WP_084602179.1.
- D-Galactose [periplasm] + H+ [periplasm] -> D-Galactose [cytosol] + H+ [cytosol]. D-galactose transport in via proton symport (periplasm), encoded by WP_084602136.1.
- D-Glucose [periplasm] + H+ [periplasm] -> D-Glucose [cytosol] + H+ [cytosol]. D-glucose transport in via proton symport (periplasm), encoded by WP_084602136.1.
- 4-Aminobutanoate [cytosol] + L-Glutamate [periplasm] <-> L-Glutamate [cytosol] + 4-Aminobutanoate [periplasm]. 4-aminobutyrate/glutamate antiport (periplasm), encoded by WP_045096472.1.
- ATP [cytosol] + H2O [cytosol] + Glycerol 2-phosphate [periplasm] -> ADP [cytosol] + Glycerol 2-phosphate [cytosol] + H+ [cytosol] + Phosphate [cytosol]. Sn-Glycerol 2-phosphate transport via ABC system (periplasm), encoded by WP_045095711.1 and WP_045095712.1 and WP_045095713.1 and WP_084602179.1.
- ATP [cytosol] + H2O [cytosol] + Glycerol 3-phosphate [periplasm] -> ADP [cytosol] + Glycerol 3-phosphate [cytosol] + H+ [cytosol] + Phosphate [cytosol]. Sn-Glycerol 3-phosphate transport via ABC system (periplasm) (EC 3.6.3.20), encoded by WP_045095711.1 and WP_045095712.1 and WP_045095713.1 and WP_084602179.1.
- (R)-Glycerate [periplasm] + H+ [periplasm] <-> (R)-Glycerate [cytosol] + H+ [cytosol]. D-glycerate transport via proton symport, reversible (periplasm), encoded by WP_045094922.1 or WP_045095312.1.
- Glycerol [cytosol] <-> Glycerol [periplasm]. Glycerol transport via channel (periplasm), spontaneous (no gene).
- ATP [cytosol] + Reduced glutathione [cytosol] + H2O [cytosol] -> ADP [cytosol] + H+ [cytosol] + Phosphate [cytosol] + Reduced glutathione [periplasm]. Glutathione export via ABC system (cytoplasm to periplasm), encoded by WP_052673832.1.
- Guanine [periplasm] + H+ [periplasm] -> Guanine [cytosol] + H+ [cytosol]. Guanine transport in via proton symport (periplasm), encoded by WP_045094490.1.
- H2O [periplasm] <-> H2O [cytosol]. H2O transport via diffusion (periplasm), spontaneous (no gene).
- H2 [periplasm] <-> H2 [cytosol]. Hydrogen transport diffusion (periplasm), spontaneous (no gene).
- ATP [cytosol] + H2O [cytosol] + Potassium [periplasm] -> ADP [cytosol] + Potassium [cytosol] + Phosphate [cytosol] + H+ [periplasm]. H+/K+ gastric/non-gastric P-ATPase and ABC ATPase (periplasm) (EC 3.6.3.12), encoded by WP_045096511.1 and WP_045096512.1 and WP_045096513.1.
- H+ [periplasm] + Hypoxanthine [periplasm] -> H+ [cytosol] + Hypoxanthine [cytosol]. Hypoxanthine transport in via proton symport (periplasm), encoded by WP_045094490.1.
- ATP [cytosol] + H2O [cytosol] + KDO(2)-lipid IV(A) [cytosol] -> ADP [cytosol] + H+ [cytosol] + Phosphate [cytosol] + KDO(2)-lipid IV(A) [periplasm]. KDO(2)-lipid IV A transport via ABC system (periplasm), encoded by WP_045095869.1 or WP_052673866.1.
- 2 H+ [periplasm] + L-Malate [periplasm] -> 2 H+ [cytosol] + L-Malate [cytosol]. Malate transport via proton symport (2 H) (periplasm), encoded by WP_045095777.1.
- Methanol [periplasm] <-> Methanol [cytosol]. Methanol reversible transport via diffusion (periplasm), spontaneous (no gene).
- Nickel [cytosol] + H+ [periplasm] + Potassium [periplasm] -> H+ [cytosol] + Potassium [cytosol] + Nickel [periplasm]. Nickel transport out via antiport (periplasm), encoded by (WP_045096085.1 and WP_045097794.1 and WP_052674006.1 and WP_084602251.1) or (WP_045097794.1 and WP_045097857.1 and WP_052674006.1 and WP_084602251.1).
- 2 H+ [periplasm] + Oxaloacetate [periplasm] -> 2 H+ [cytosol] + Oxaloacetate [cytosol]. Oxaloacetate transport via proton symport 2 H  periplasm, encoded by WP_045095777.1.
- 2 H+ [periplasm] + Orotate [periplasm] -> 2 H+ [cytosol] + Orotate [cytosol]. Orotate transport via proton symport (2 H) (periplasm), encoded by WP_045095777.1.
- Formate [cytosol] + Oxalate [periplasm] <-> Oxalate [cytosol] + Formate [periplasm]. Oxalate:Formate antiporter (periplasm), no gene assigned.
- ATP [cytosol] + H2O [cytosol] + 1,2-didodecanoyl-sn-glycerol 3-phosphate [cytosol] -> ADP [cytosol] + H+ [cytosol] + Phosphate [cytosol] + 1,2-didodecanoyl-sn-glycerol 3-phosphate [periplasm]. Phosphatidate transport via ABC system (n-C12:0, periplasm), encoded by WP_045095869.1 or WP_052673866.1.
- ATP [cytosol] + H2O [cytosol] + 1,2-ditetradecanoyl-sn-glycerol 3-phosphate [cytosol] -> ADP [cytosol] + H+ [cytosol] + Phosphate [cytosol] + 1,2-ditetradecanoyl-sn-glycerol 3-phosphate [periplasm]. Phosphatidate transport via ABC system (n-C14:0, periplasm), encoded by WP_045095869.1 or WP_052673866.1.
- ATP [cytosol] + H2O [cytosol] + 1,2-ditetradec-7-enoyl-sn-glycerol 3-phosphate [cytosol] -> ADP [cytosol] + H+ [cytosol] + Phosphate [cytosol] + 1,2-ditetradec-7-enoyl-sn-glycerol 3-phosphate [periplasm]. Phosphatidate transport via ABC system (n-C14:1, periplasm), encoded by WP_045095869.1 or WP_052673866.1.
- ATP [cytosol] + H2O [cytosol] + 1,2-dihexadecanoyl-sn-glycerol 3-phosphate [cytosol] -> ADP [cytosol] + H+ [cytosol] + Phosphate [cytosol] + 1,2-dihexadecanoyl-sn-glycerol 3-phosphate [periplasm]. Phosphatidate transport via ABC system (n-C16:0, periplasm), encoded by WP_045095869.1 or WP_052673866.1.
- ATP [cytosol] + H2O [cytosol] + 1,2-dihexadec-9-enoyl-sn-glycerol 3-phosphate [cytosol] -> ADP [cytosol] + H+ [cytosol] + Phosphate [cytosol] + 1,2-dihexadec-9-enoyl-sn-glycerol 3-phosphate [periplasm]. Phosphatidate transport via ABC system (n-C16:1, periplasm), encoded by WP_045095869.1 or WP_052673866.1.
- ATP [cytosol] + H2O [cytosol] + 1,2-dioctadecanoyl-sn-glycerol 3-phosphate [cytosol] -> ADP [cytosol] + H+ [cytosol] + Phosphate [cytosol] + 1,2-dioctadecanoyl-sn-glycerol 3-phosphate [periplasm]. Phosphatidate transport via ABC system (n-C18:0, periplasm), encoded by WP_045095869.1 or WP_052673866.1.
- ATP [cytosol] + H2O [cytosol] + 1,2-dioctadec-11-enoyl-sn-glycerol 3-phosphate [cytosol] -> ADP [cytosol] + H+ [cytosol] + Phosphate [cytosol] + 1,2-dioctadec-11-enoyl-sn-glycerol 3-phosphate [periplasm]. Phosphatidate transport via ABC system (n-C18:1, periplasm), encoded by WP_045095869.1 or WP_052673866.1.
- ATP [cytosol] + H2O [cytosol] + Phosphatidylethanolamine (didodecanoyl, n-C12:0) [cytosol] -> ADP [cytosol] + H+ [cytosol] + Phosphate [cytosol] + Phosphatidylethanolamine (didodecanoyl, n-C12:0) [periplasm]. Phosphatidylethanolamine transport via ABC system (n-C12:0, periplasm), encoded by WP_045095869.1 or WP_052673866.1.
- ATP [cytosol] + H2O [cytosol] + Phosphatidylethanolamine (ditetradecanoyl, n-C14:0) [cytosol] -> ADP [cytosol] + H+ [cytosol] + Phosphate [cytosol] + Phosphatidylethanolamine (ditetradecanoyl, n-C14:0) [periplasm]. Phosphatidylethanolamine transport via ABC system (n-C14:0, periplasm), encoded by WP_045095869.1 or WP_052673866.1.
- ATP [cytosol] + H2O [cytosol] + Phosphatidylethanolamine (ditetradec-7-enoyl, n-C14:1) [cytosol] -> ADP [cytosol] + H+ [cytosol] + Phosphate [cytosol] + Phosphatidylethanolamine (ditetradec-7-enoyl, n-C14:1) [periplasm]. Phosphatidylethanolamine transport via ABC system (n-C14:1, periplasm), encoded by WP_045095869.1 or WP_052673866.1.
- ATP [cytosol] + H2O [cytosol] + Phosphatidylethanolamine (dihexadecanoyl, n-C16:0) [cytosol] -> ADP [cytosol] + H+ [cytosol] + Phosphate [cytosol] + Phosphatidylethanolamine (dihexadecanoyl, n-C16:0) [periplasm]. Phosphatidylethanolamine transport via ABC system (n-C16:0, periplasm), encoded by WP_045095869.1 or WP_052673866.1.
- ATP [cytosol] + H2O [cytosol] + Phosphatidylethanolamine (dihexadec-9enoyl, n-C16:1) [cytosol] -> ADP [cytosol] + H+ [cytosol] + Phosphate [cytosol] + Phosphatidylethanolamine (dihexadec-9enoyl, n-C16:1) [periplasm]. Phosphatidylethanolamine transport via ABC system (n-C16:1, periplasm), encoded by WP_045095869.1 or WP_052673866.1.
- ATP [cytosol] + H2O [cytosol] + Phosphatidylethanolamine (dioctadecanoyl, n-C18:0) [cytosol] -> ADP [cytosol] + H+ [cytosol] + Phosphate [cytosol] + Phosphatidylethanolamine (dioctadecanoyl, n-C18:0) [periplasm]. Phosphatidylethanolamine transport via ABC system (n-C18:0, periplasm), encoded by WP_045095869.1 or WP_052673866.1.
- ATP [cytosol] + H2O [cytosol] + Phosphatidylethanolamine (dioctadec-11-enoyl, n-C18:1) [cytosol] -> ADP [cytosol] + H+ [cytosol] + Phosphate [cytosol] + Phosphatidylethanolamine (dioctadec-11-enoyl, n-C18:1) [periplasm]. Phosphatidylethanolamine transport via ABC system (n-C18:1, periplasm), encoded by WP_045095869.1 or WP_052673866.1.
- ATP [cytosol] + H2O [cytosol] + Phosphatidylglycerol (didodecanoyl, n-C12:0) [cytosol] -> ADP [cytosol] + H+ [cytosol] + Phosphate [cytosol] + Phosphatidylglycerol (didodecanoyl, n-C12:0) [periplasm]. Phosphatidylglycerol transport via ABC system (n-C12:0, periplasm), encoded by WP_045095869.1 or WP_052673866.1.
- ATP [cytosol] + H2O [cytosol] + Phosphatidylglycerol (ditetradecanoyl, n-C14:0) [cytosol] -> ADP [cytosol] + H+ [cytosol] + Phosphate [cytosol] + Phosphatidylglycerol (ditetradecanoyl, n-C14:0) [periplasm]. Phosphatidylglycerol transport via ABC system (n-C14:0, periplasm), encoded by WP_045095869.1 or WP_052673866.1.
- ATP [cytosol] + H2O [cytosol] + Phosphatidylglycerol (ditetradec-7-enoyl, n-C14:1) [cytosol] -> ADP [cytosol] + H+ [cytosol] + Phosphate [cytosol] + Phosphatidylglycerol (ditetradec-7-enoyl, n-C14:1) [periplasm]. Phosphatidylglycerol transport via ABC system (n-C14:1, periplasm), encoded by WP_045095869.1 or WP_052673866.1.
- ATP [cytosol] + H2O [cytosol] + Phosphatidylglycerol (dihexadecanoyl, n-C16:0) [cytosol] -> ADP [cytosol] + H+ [cytosol] + Phosphate [cytosol] + Phosphatidylglycerol (dihexadecanoyl, n-C16:0) [periplasm]. Phosphatidylglycerol transport via ABC system (n-C16:0, periplasm), encoded by WP_045095869.1 or WP_052673866.1.
- ATP [cytosol] + H2O [cytosol] + Phosphatidylglycerol (dihexadec-9-enoyl, n-C16:1) [cytosol] -> ADP [cytosol] + H+ [cytosol] + Phosphate [cytosol] + Phosphatidylglycerol (dihexadec-9-enoyl, n-C16:1) [periplasm]. Phosphatidylglycerol transport via ABC system (n-C16:1, periplasm), encoded by WP_045095869.1 or WP_052673866.1.
- ATP [cytosol] + H2O [cytosol] + Phosphatidylglycerol (dioctadecanoyl, n-C18:0) [cytosol] -> ADP [cytosol] + H+ [cytosol] + Phosphate [cytosol] + Phosphatidylglycerol (dioctadecanoyl, n-C18:0) [periplasm]. Phosphatidylglycerol transport via ABC system (n-C18:0, periplasm), encoded by WP_045095869.1 or WP_052673866.1.
- ATP [cytosol] + H2O [cytosol] + Phosphatidylglycerol (dioctadec-11-enoyl, n-C18:1) [cytosol] -> ADP [cytosol] + H+ [cytosol] + Phosphate [cytosol] + Phosphatidylglycerol (dioctadec-11-enoyl, n-C18:1) [periplasm]. Phosphatidylglycerol transport via ABC system (n-C18:1, periplasm), encoded by WP_045095869.1 or WP_052673866.1.
- ATP [cytosol] + H2O [cytosol] + Phosphatidylglycerophosphate (didodecanoyl, n-C12:0) [cytosol] -> ADP [cytosol] + H+ [cytosol] + Phosphate [cytosol] + Phosphatidylglycerophosphate (didodecanoyl, n-C12:0) [periplasm]. Phosphatidylglycerophosphate transport via ABC system (n-C12:0, periplasm), encoded by WP_045095869.1 or WP_052673866.1.
- ATP [cytosol] + H2O [cytosol] + Phosphatidylglycerophosphate (ditetradecanoyl, n-C14:0) [cytosol] -> ADP [cytosol] + H+ [cytosol] + Phosphate [cytosol] + Phosphatidylglycerophosphate (ditetradecanoyl, n-C14:0) [periplasm]. Phosphatidylglycerophosphate transport via ABC system (n-C14:0, periplasm), encoded by WP_045095869.1 or WP_052673866.1.
- ATP [cytosol] + H2O [cytosol] + Phosphatidylglycerophosphate (ditetradec-7-enoyl, n-C14:1) [cytosol] -> ADP [cytosol] + H+ [cytosol] + Phosphate [cytosol] + Phosphatidylglycerophosphate (ditetradec-7-enoyl, n-C14:1) [periplasm]. Phosphatidylglycerophosphate transport via ABC system (n-C14:1, periplasm), encoded by WP_045095869.1 or WP_052673866.1.
- ATP [cytosol] + H2O [cytosol] + Phosphatidylglycerophosphate (dihexadecanoyl, n-C16:0) [cytosol] -> ADP [cytosol] + H+ [cytosol] + Phosphate [cytosol] + Phosphatidylglycerophosphate (dihexadecanoyl, n-C16:0) [periplasm]. Phosphatidylglycerophosphate transport via ABC system (n-C16:0, periplasm), encoded by WP_045095869.1 or WP_052673866.1.
- ATP [cytosol] + H2O [cytosol] + Phosphatidylglycerophosphate (dihexadec-9-enoyl, n-C16:1) [cytosol] -> ADP [cytosol] + H+ [cytosol] + Phosphate [cytosol] + Phosphatidylglycerophosphate (dihexadec-9-enoyl, n-C16:1) [periplasm]. Phosphatidylglycerophosphate transport via ABC system (n-C16:1, periplasm), encoded by WP_045095869.1 or WP_052673866.1.
- ATP [cytosol] + H2O [cytosol] + Phosphatidylglycerophosphate (dioctadecanoyl, n-C18:0) [cytosol] -> ADP [cytosol] + H+ [cytosol] + Phosphate [cytosol] + Phosphatidylglycerophosphate (dioctadecanoyl, n-C18:0) [periplasm]. Phosphatidylglycerophosphate transport via ABC system (n-C18:0, periplasm), encoded by WP_045095869.1 or WP_052673866.1.
- ATP [cytosol] + H2O [cytosol] + Phosphatidylglycerophosphate (dioctadec-11-enoyl, n-C18:1) [cytosol] -> ADP [cytosol] + H+ [cytosol] + Phosphate [cytosol] + Phosphatidylglycerophosphate (dioctadec-11-enoyl, n-C18:1) [periplasm]. Phosphatidylglycerophosphate transport via ABC system (n-C18:1, periplasm), encoded by WP_045095869.1 or WP_052673866.1.
- Sodium [periplasm] + Propionate (n-C3:0) [periplasm] -> Sodium [cytosol] + Propionate (n-C3:0) [cytosol]. Na+/Propionate symporter (periplasm), no gene assigned.
- ATP [cytosol] + H2O [cytosol] + L-Prolinylglycine [periplasm] -> ADP [cytosol] + H+ [cytosol] + Phosphate [cytosol] + L-Prolinylglycine [cytosol]. L-Prolinylglycine (Pro-Gly) transport via ABC system (periplasm), no gene assigned.
- H+ [periplasm] + L-Proline [periplasm] <-> H+ [cytosol] + L-Proline [cytosol]. L-proline reversible transport via proton symport (periplasm), encoded by WP_045094699.1 or WP_045094971.1.
- H+ [periplasm] + L-Serine [periplasm] <-> H+ [cytosol] + L-Serine [cytosol]. L-serine reversible transport via proton symport (periplasm), encoded by WP_045096154.1.
- 2 H+ [periplasm] + Succinate [periplasm] -> 2 H+ [cytosol] + Succinate [cytosol]. Succinate transport via proton symport (2 H) (periplasm), encoded by WP_045095777.1.
- ATP [cytosol] + H2O [cytosol] + Taurine [periplasm] -> ADP [cytosol] + H+ [cytosol] + Phosphate [cytosol] + Taurine [cytosol]. Taurine transport via ABC system (periplasm) (EC 3.6.3.36), no gene assigned.
- H+ [periplasm] + 4-Hydroxybenzoate [periplasm] <-> 4-Hydroxybenzoate [cytosol] + H+ [cytosol]. UHBZ1t LPAREN pp RPAREN, encoded by WP_045094965.1.
- Zinc [cytosol] + H+ [periplasm] + Potassium [periplasm] -> H+ [cytosol] + Potassium [cytosol] + Zinc [periplasm]. Zinc transport out via antiport (periplasm), encoded by (WP_045096085.1 and WP_045097794.1 and WP_052674006.1 and WP_084602251.1) or (WP_045097794.1 and WP_045097857.1 and WP_052674006.1 and WP_084602251.1).
- D-Carnitine [periplasm] + H+ [periplasm] <-> D-Carnitine [cytosol] + H+ [cytosol]. D-carnitine outward transport (H+ antiport), encoded by WP_045094699.1 or WP_045094971.1.
- D-Carnitine [cytosol] + L-Carnitine [periplasm] -> L-Carnitine [cytosol] + D-Carnitine [periplasm]. L-carnitine/D-carnitine antiporter (periplasm), no gene assigned.
- H+ [periplasm] + D Arabinose [periplasm] -> H+ [cytosol] + D Arabinose [cytosol]. D-arabinose transport via proton symport (periplasm), encoded by WP_045096356.1 or WP_045096454.1.
- H+ [periplasm] + D Arabinose [cytosol] -> H+ [cytosol] + D Arabinose [periplasm]. D-arabinose transport via proton antiport (periplasm), no gene assigned.
- GTP [cytosol] + H2O [cytosol] + Fe2+ [periplasm] -> Fe2+ [cytosol] + GDP [cytosol] + H+ [cytosol] + Phosphate [cytosol]. Iron (II) transport via ABC system (GTP) (periplasm), encoded by WP_045094379.1.
- Fe2+ [cytosol] + H+ [periplasm] + Potassium [periplasm] -> H+ [cytosol] + Potassium [cytosol] + Fe2+ [periplasm]. Iron(II) transport out via antiport (periplasm), encoded by (WP_045096085.1 and WP_045097794.1 and WP_052674006.1 and WP_084602251.1) or (WP_045097794.1 and WP_045097857.1 and WP_052674006.1 and WP_084602251.1).
- H+ [cytosol] + Indole [cytosol] -> H+ [periplasm] + Indole [periplasm]. Indole transport via proton symport, irreversible (periplasm), encoded by WP_045094891.1 or WP_045094918.1 or WP_045096838.1 or (WP_045094891.1 and WP_045094892.1) or (WP_045094775.1 and WP_045094891.1 and WP_045094892.1).
- H+ [periplasm] + Indole [periplasm] <-> H+ [cytosol] + Indole [cytosol]. Indole transport via proton symport, reversible (periplasm), no gene assigned.
- H+ [periplasm] + L-Lysine [periplasm] -> H+ [cytosol] + L-Lysine [cytosol]. L-lysine transport in via proton symport (periplasm), encoded by WP_045095836.1.
- L-Lysine [cytosol] + H+ [periplasm] -> H+ [cytosol] + L-Lysine [periplasm]. L-lysine transport out via proton antiport (cytoplasm to periplasm), encoded by WP_045097179.1.
- L-Threonine [cytosol] + H+ [periplasm] -> H+ [cytosol] + L-Threonine [periplasm]. L-threonine efflux transport via proton antiport (periplasm), encoded by WP_045095233.1.
- Sodium [periplasm] + L-Threonine [periplasm] -> Sodium [cytosol] + L-Threonine [cytosol]. L-threonine  via sodium symport (periplasm), no gene assigned.

Genes: WP_045094965.1, WP_045094922.1, WP_045096796.1, WP_045095777.1, WP_045094490.1, WP_045096454.1, WP_045097179.1, WP_045094391.1, WP_045096680.1, WP_045096085.1, WP_045097794.1, WP_052674006.1, WP_084602251.1, WP_045097857.1, WP_084602105.1, WP_045094699.1, WP_045094971.1, WP_084602085.1, WP_045096939.1, WP_045095836.1, WP_045096356.1, WP_045094379.1, WP_045095711.1, WP_045095712.1, WP_045095713.1, WP_084602179.1, WP_084602136.1, WP_045096472.1, WP_045095312.1, WP_052673832.1, WP_045096511.1, WP_045096512.1, WP_045096513.1, WP_045094891.1, WP_045094918.1, WP_045096838.1, WP_045094892.1, WP_045094775.1, WP_045095869.1, WP_052673866.1, WP_045096154.1, WP_045095233.1

Subsystem: Transport, Inner Membrane